5-phospho-alpha-D-ribose 1-diphosphate biosynthesis in Desulfosporosinus fructosivorans

Class: Metabolic intermediate biosynthesis. Proteins placed by automatic annotation (unreviewed entries).

Sub-pathway: 5-phospho-alpha-D-ribose 1-diphosphate from D-ribose 5-phosphate (route I)
Step 1 of 1: ribose-phosphate diphosphokinase (EC 2.7.6.1). Genes: prs (E4K67_18690, A0A4Z0R1G8)
  D-ribose 5-phosphate + ATP = 5-phospho-alpha-D-ribose 1-diphosphate + AMP + H(+) [RHEA:15609]

Not placed at a step:
Member: phosphopentomutase (EC 5.4.2.7). Genes: deoB (E4K67_13795, A0A4Z0R5Q8)
  2-deoxy-alpha-D-ribose 1-phosphate = 2-deoxy-D-ribose 5-phosphate [RHEA:27658]
  alpha-D-ribose 1-phosphate = D-ribose 5-phosphate [RHEA:18793]
